Tetrahydrofolate interconversion in Paramecium tetraurelia

Class: One-carbon metabolism. Proteins placed by automatic annotation (unreviewed entries).

Other members. Genes: GSPATT00030051001 (A0BLK1), GSPATT00031323001 (A0BRC5), GSPATT00036300001 (A0C8P8), GSPATT00037825001 (A0CF19), GSPATT00038545001 (A0CI24), GSPATT00038546001 (A0CI25)
